# Taurine and hypotaurine metabolism - Bacillus rugosus
KEGG pathway bry00430
Organism: Bacillus rugosus (Prokaryotes > Bacteria > Bacilli > Bacillus)
Projected from a reference pathway through KEGG orthologs, so not all of it need apply to this organism.
Class: Metabolism > Metabolism of other amino acids

Phosphate acetyltransferase-acetate kinase pathway, acetyl-CoA => acetate (module M00579, complete in this genome)
1. Acetyl-CoA <=> Acetyl phosphate. Acetyl-CoA + Orthophosphate <=> CoA + Acetyl phosphate (R00230, EC 2.3.1.8). Catalysed by phosphate acetyltransferase: pta (M0696_19140).
2. Acetyl phosphate <=> Acetate. ATP + Acetate <=> ADP + Acetyl phosphate (R00315, EC 2.7.2.1). Catalysed by acetate kinase: M0696_14700.

Further reactions
L-Cysteine => 3-Sulfino-L-alanine. L-Cysteine + Oxygen <=> 3-Sulfino-L-alanine (R00893, EC 1.13.11.20). Catalysed by cysteine dioxygenase: M0696_15655.
L-Glutamate => 2-Oxoglutarate. L-Glutamate + NAD+ + H2O <=> 2-Oxoglutarate + Ammonia + NADH + H+ (R00243, EC 1.4.1.2). Catalysed by glutamate dehydrogenase: gudB (M0696_11350), rocG (M0696_19195).
Taurine => 5-L-Glutamyl-taurine. (5-L-Glutamyl)-peptide + Taurine <=> Peptide + 5-L-Glutamyl-taurine (R01687, EC 2.3.2.2). Catalysed by gamma-glutamyltranspeptidase / glutathione hydrolase: ggt (M0696_09960).
Taurine + Pyruvate <=> Sulfoacetaldehyde + L-Alanine (R05652, EC 2.6.1.77). Catalysed by taurine-pyruvate aminotransferase: M0696_05240.
L-Alanine <=> Pyruvate. L-Alanine + NAD+ + H2O <=> Pyruvate + Ammonia + NADH + H+ (R00396, EC 1.4.1.1). Catalysed by alanine dehydrogenase: ald (M0696_16075).

Modules complete in this genome
Phosphate acetyltransferase-acetate kinase pathway, acetyl-CoA => acetate (M00579)
